Pathway: Benzoate degradation - Ottowia oryzae
KEGG pathway otk00362
Organism: Ottowia oryzae (Prokaryotes > Bacteria > Betaproteobacteria > Ottowia)
The steps and any description are KEGG's general ones. This genome's genes are matched to them by orthology.
Class: Metabolism > Xenobiotics biodegradation and metabolism

Reactions
- Cyclohexane-1-carboxylate => trans-4-Hydroxycyclohexanecarboxylate. Cyclohexane-1-carboxylate + 2 Reduced ferredoxin + Oxygen + 2 H+ <=> trans-4-Hydroxycyclohexanecarboxylate + 2 Oxidized ferredoxin + H2O (R13327, EC 1.14.15.40). Catalysed by ferredoxin, 2Fe-2S: fdx (C6570_13595).
- 3-Oxoadipate => 3-Oxoadipyl-CoA. Succinyl-CoA + 3-Oxoadipate <=> Succinate + 3-Oxoadipyl-CoA (R02990, EC 2.8.3.6). Catalysed by 3-oxoadipate CoA-transferase, alpha subunit: C6570_15370; 3-oxoadipate CoA-transferase, beta subunit: C6570_15365.
- 3-Oxoadipyl-CoA => Succinyl-CoA + Acetyl-CoA. Succinyl-CoA + Acetyl-CoA <=> CoA + 3-Oxoadipyl-CoA (R00829, EC 2.3.1.16, 2.3.1.174). Catalysed by acetyl-CoA acyltransferase: C6570_00685, C6570_11830; 3-oxoadipyl-CoA thiolase: pcaF (C6570_15360).
- Parapyruvate => Pyruvate. Parapyruvate <=> 2 Pyruvate (R00008, EC 4.1.3.17). Catalysed by 4-hydroxy-4-methyl-2-oxoglutarate aldolase: ligK (C6570_16470).
- 4-Hydroxybenzoate <=> 3,4-Dihydroxybenzoate. 4-Hydroxybenzoate + Oxygen + NADPH + H+ <=> 3,4-Dihydroxybenzoate + NADP+ + H2O (R01298, EC 1.14.13.2). Catalysed by p-hydroxybenzoate 3-monooxygenase: pobA (C6570_08185).
- 4-Hydroxybenzoyl-CoA => 4-Hydroxybenzoate. 4-Hydroxybenzoyl-CoA + H2O <=> 4-Hydroxybenzoate + CoA (R01301, EC 3.1.2.23). Catalysed by 4-hydroxybenzoyl-CoA thioesterase: C6570_11150.
- Pimeloyl-CoA => 6-Carboxyhex-2-enoyl-CoA. Pimeloyl-CoA + NAD+ <=> 6-Carboxyhex-2-enoyl-CoA + NADH + H+ (R05311, EC 1.3.1.62). Catalysed by pimeloyl-CoA dehydrogenase large subunit: C6570_08365; pimeloyl-CoA dehydrogenase small subunit: C6570_08360.
- 3-Hydroxypimeloyl-CoA => 3-Oxopimeloyl-CoA. 3-Hydroxypimeloyl-CoA + NAD+ <=> 3-Oxopimeloyl-CoA + NADH + H+ (R05305, EC 1.1.1.35). Catalysed by 3-hydroxyacyl-CoA dehydrogenase / enoyl-CoA hydratase / 3-hydroxybutyryl-CoA epimerase: C6570_01005; 3-hydroxyacyl-CoA dehydrogenase: C6570_00690, C6570_11835.
- 3-Oxopimeloyl-CoA => Glutaryl-CoA. 3-Oxopimeloyl-CoA + CoA <=> Glutaryl-CoA + Acetyl-CoA (R05586, EC 2.3.1.16). Catalysed by acetyl-CoA acyltransferase: C6570_00685, C6570_11830.
- Glutaryl-CoA => Crotonoyl-CoA. Glutaryl-CoA + Electron-transferring flavoprotein <=> Crotonoyl-CoA + Reduced electron-transferring flavoprotein + CO2 (R02488, EC 1.3.8.6). Catalysed by glutaryl-CoA dehydrogenase: C6570_13845.
- Crotonoyl-CoA => (S)-3-Hydroxybutanoyl-CoA. (S)-3-Hydroxybutanoyl-CoA <=> Crotonoyl-CoA + H2O (R03026, EC 4.2.1.17). Catalysed by enoyl-CoA hydratase: C6570_17095; 3-hydroxyacyl-CoA dehydrogenase / enoyl-CoA hydratase / 3-hydroxybutyryl-CoA epimerase: C6570_01005.
- (S)-3-Hydroxybutanoyl-CoA => Acetoacetyl-CoA. (S)-3-Hydroxybutanoyl-CoA + NADP+ <=> Acetoacetyl-CoA + NADPH + H+ (R01976, EC 1.1.1.157). Catalysed by 3-hydroxybutyryl-CoA dehydrogenase: C6570_02610, C6570_16215.
- Acetoacetyl-CoA => Acetyl-CoA. 2 Acetyl-CoA <=> CoA + Acetoacetyl-CoA (R00238, EC 2.3.1.16, 2.3.1.9). Catalysed by acetyl-CoA C-acetyltransferase: C6570_11830, C6570_01010, C6570_04310, C6570_10110, C6570_10385; acetyl-CoA acyltransferase: C6570_00685, C6570_11830.
- 2-Hydroxy-2-hydropyrone-4,6-dicarboxylate => 2-Pyrone-4,6-dicarboxylate. 2-Hydroxy-2-hydropyrone-4,6-dicarboxylate + NAD+ <=> 2-Pyrone-4,6-dicarboxylate + NADH + H+ (R04278, EC 1.1.1.312). Catalysed by 2-hydroxy-4-carboxymuconate semialdehyde hemiacetal dehydrogenase: C6570_16445.
- 2-Pyrone-4,6-dicarboxylate => (1E)-4-Oxobut-1-ene-1,2,4-tricarboxylate. 2-Pyrone-4,6-dicarboxylate + H2O <=> (1E)-4-Oxobut-1-ene-1,2,4-tricarboxylate (R04277, EC 3.1.1.57). Catalysed by 2-pyrone-4,6-dicarboxylate lactonase: C6570_16460.
- (1E)-4-Oxobut-1-ene-1,2,4-tricarboxylate => 4-Carboxy-4-hydroxy-2-oxoadipate. 4-Carboxy-4-hydroxy-2-oxoadipate <=> (1E)-4-Oxobut-1-ene-1,2,4-tricarboxylate + H2O (R04478, EC 4.2.1.83). Catalysed by 4-oxalmesaconate hydratase: C6570_16475.
- 4-Carboxy-4-hydroxy-2-oxoadipate <=> Oxaloacetate + Pyruvate (R00350, EC 4.1.3.17). Catalysed by 4-hydroxy-4-methyl-2-oxoglutarate aldolase: ligK.
- 2-Hydroxy-2-hydropyrone-4,6-dicarboxylate => 2-Pyrone-4,6-dicarboxylate. 2-Hydroxy-2-hydropyrone-4,6-dicarboxylate + NADP+ <=> 2-Pyrone-4,6-dicarboxylate + NADPH + H+ (R04279, EC 1.1.1.312). Catalysed by 2-hydroxy-4-carboxymuconate semialdehyde hemiacetal dehydrogenase: C6570_16445.
